L-tryptophan degradation via kynurenine pathway in Aspergillus candidus

Class: Amino-acid degradation. Proteins placed by automatic annotation (unreviewed entries).

Sub-pathway: L-kynurenine from L-tryptophan
Step 2 of 2: arylformamidase (EC 3.5.1.9). Genes: BDW47DRAFT_102110 (A0A2I2FHB2)
  N-formyl-L-kynurenine + H2O = L-kynurenine + formate + H(+) [RHEA:13009]
